A KEGG organism pathway
Organism: Carbonicoccus zhangzhihongae (Prokaryotes > Bacteria > Actinomycetota > Carbonicoccus)
Genes are placed on KEGG's reference pathway by orthology. The organism may not use every step.
Only part of this genome's gene assignments is listed here.

## Reactions
* [Protein]-S8-aminomethyldihydrolipoyllysine + Tetrahydrofolate <=> Dihydrolipoylprotein + 5,10-Methylenetetrahydrofolate + Ammonia (R04125, EC 2.1.2.10). Catalysed by glycine cleavage system T protein (aminomethyltransferase): gcvT (ACQBAR_05815).

The pathway described above: Glycine, serine and threonine metabolism - Carbonicoccus zhangzhihongae
KEGG pathway czn00260
Class: Metabolism > Amino acid metabolism

Serine is derived from 3-phospho-D-glycerate, an intermediate of glycolysis, and glycine is derived from serine. Threonine is an essential amino acid, which animals cannot synthesize. In bacteria and plants, threonine is derived from aspartate.
